Non-phosphorylated Entner-Doudoroff pathway in Archangium gephyra DSM 2261

Genome GCF_001027285.1 (Myxococcota); 10 of 11 orthologous groups present.

- Gdh, Glucose 1-dehydrogenase (COG1063; EC 1.1.1.47): AA314_RS01435 (WP_047853969.1, 383 aa), AA314_RS02710 (WP_047854166.1, 346 aa), AA314_RS19110 (WP_047856635.1, 413 aa), AA314_RS22300 (WP_047857122.1, 343 aa), AA314_RS29730 (WP_047858270.1, 351 aa), AA314_RS35645 (WP_047859152.1, 383 aa), AA314_RS43430 (WP_047860342.1, 406 aa)
- Gld, Glucose 1-dehydrogenase (COG2303; EC 1.1.5.9): AA314_RS12425 (WP_047855637.1, 1155 aa), AA314_RS16535 (WP_047856258.1, 579 aa), AA314_RS17690 (WP_047856432.1, 545 aa), AA314_RS27365 (WP_047857886.1, 763 aa), AA314_RS27370 (WP_047857887.1, 518 aa), AA314_RS37765 (WP_047859474.1, 530 aa)
- Gnl, Gluconolactonase (COG3386; EC 3.1.1.17): AA314_RS13020 (WP_116120861.1, 315 aa), AA314_RS27110 (WP_047857850.1, 482 aa), AA314_RS28525 (WP_047858073.1, 442 aa), AA314_RS29965 (WP_053066803.1, 343 aa), AA314_RS30550 (WP_047858379.1, 354 aa), AA314_RS42630 (WP_047860216.1, 355 aa)
- GntK, Gluconate kinase (COG3265; EC 2.7.1.12): AA314_RS07635 (WP_047854894.1, 165 aa)
- GntF, Gluconate kinase (COG1070; EC 2.7.1.12): AA314_RS44915 (WP_047860573.1, 537 aa)
- Gad, Gluconate dehydratase (COG4948; EC 4.2.1.39): AA314_RS13360 (WP_047855785.1, 341 aa), AA314_RS24620 (WP_047857472.1, 388 aa), AA314_RS45865 (WP_047860717.1, 358 aa)
- CutA, Glyceraldehyde dehydrogenase large chain (COG1529; EC 1.2.99.8): AA314_RS09330 (WP_047855157.1, 720 aa), AA314_RS26035 (WP_082175358.1, 827 aa), AA314_RS27030 (WP_047857840.1, 765 aa), AA314_RS32315 (WP_047858635.1, 744 aa)
- CutB, Glyceraldehyde dehydrogenase medium chain (COG1319; EC 1.2.99.8): AA314_RS26030 (WP_047857684.1, 329 aa), AA314_RS32310 (WP_047858634.1, 331 aa)
- CutC, Glyceraldehyde dehydrogenase small chain (COG2080; EC 1.2.99.8): AA314_RS09335 (WP_047855158.1, 162 aa), AA314_RS26040 (WP_082175359.1, 210 aa), AA314_RS27025 (WP_047857839.1, 153 aa), AA314_RS32305 (WP_276326957.1, 149 aa)
- GarK, Glycerate 2-kinase (COG1929; EC 2.7.1.165): AA314_RS38885 (WP_047859641.1, 364 aa)
Not found in this genome: GckA (COG2379)
